A KEGG organism pathway
Organism: Pseudomonas kurunegalensis (Prokaryotes > Bacteria > other Gammaproteobacteria > Pseudomonas)
Genes are placed on KEGG's reference pathway by orthology. The organism may not use every step.

Interactions and regulation (reference wiring, genes placed by orthology)
Key: -> activation, -| inhibition, => induced expression, =| repressed expression, --- binding, -+- dissociation, ..> indirect effect, -/- lost interaction, ... state change.
Orthophosphate is linked to phoR (relation type not given)
phoR -> phoB (phosphorylation)
Magnesium cation is linked to QQ992_21655 [phoQ] (relation type not given)
QQ992_21655 [phoQ] -> QQ992_21660 [phoP] (phosphorylation)
Polymyxin B is linked to QQ992_21655 [phoQ] (relation type not given)
Potassium cation is linked to QQ992_01110 [envZ] (relation type not given)
QQ992_01110 [envZ] -> ompR (phosphorylation)
QQ992_21680 [rstB] -> QQ992_21685 [rstA] (phosphorylation)
creC -> creB (phosphorylation)
QQ992_12450 [cpxR]/QQ992_20700 [cpxR] => QQ992_22640 [degP]
csrA => QQ992_06330 [barA]
QQ992_06330 [barA] -> uvrY (phosphorylation)
Copper is linked to QQ992_04405 [cusS]/QQ992_08715 [cusS]/QQ992_22605 [cusS] (relation type not given)
QQ992_04405 [cusS]/QQ992_08715 [cusS]/QQ992_22605 [cusS] -> cinR/QQ992_04410 [cusR]/QQ992_22600 [cusR] (phosphorylation)
QQ992_11055 [baeS] -> QQ992_11060 [baeR] (phosphorylation)
QQ992_11060 [baeR] =| QQ992_11280 [mdtA]; QQ992_11285 [mdtB]; QQ992_11290 [mdtC]
QQ992_08435 [evgS]/QQ992_12240 [evgS] -> QQ992_06790 [evgA] group (QQ992_06790 [evgA], QQ992_08440 [evgA], QQ992_12245 [evgA], QQ992_22370 [evgA]) (phosphorylation)
L-Noradrenaline/L-Adrenaline -> QQ992_14875 [qseC]/QQ992_19505 [qseC]
QQ992_14875 [qseC]/QQ992_19505 [qseC] -> QQ992_14880 [qseB]/QQ992_19510 [qseB] (phosphorylation)
QQ992_14880 [qseB]/QQ992_19510 [qseB] => QQ992_20185 [fliC]; fliA; motA/QQ992_20015 [motA]
Potassium cation -> QQ992_19160 [kdpD]
QQ992_19160 [kdpD] -> QQ992_19155 [kdpE] (phosphorylation)
QQ992_19155 [kdpE] => kdpA; kdpB; kdpC; kdpF
QQ992_22685 [tctE] -> QQ992_21795 [tctD]/QQ992_22690 [tctD] (phosphorylation)
QQ992_21795 [tctD]/QQ992_22690 [tctD] => QQ992_15195 [tctA]/QQ992_22710 [tctA]; QQ992_22705 [tctB]; QQ992_22700 [tctC]
QQ992_03205 [pprB] => QQ992_09650 [cupE] group (QQ992_09650 [cupE], QQ992_09655 [cupE], QQ992_09660 [cupE], QQ992_09665 [cupE], QQ992_09680 [cupE], QQ992_07605 [fimC], QQ992_09670 [fimC], QQ992_07555 [fimD], QQ992_09675 [fimD])
Nitrogen is linked to glnL (relation type not given)
glnL -> ntrC (phosphorylation)
ntrC => glnT group (glnT, glnA, QQ992_08850 [glnA], QQ992_13325 [glnA], QQ992_20320 [glnA], QQ992_20925 [glnA], QQ992_26915 [glnA], QQ992_26920 [glnA], QQ992_27510 [glnA])
Succinate/(S)-Malate/L-Aspartate is linked to QQ992_01195 [dctB]/QQ992_22815 [dctB] (relation type not given)
QQ992_01195 [dctB]/QQ992_22815 [dctB] -> QQ992_01190 [dctD]/QQ992_22820 [dctD] (phosphorylation)
QQ992_01190 [dctD]/QQ992_22820 [dctD] => QQ992_09290 [dctA]/QQ992_10155 [dctA]/QQ992_21650 [dctA]
QQ992_00430 [kinB] -> algB (phosphorylation)
algB => QQ992_23595 [algD]
QQ992_05030 [rpoN] => QQ992_03570 [pilA]
L-Noradrenaline/L-Adrenaline is linked to QQ992_14875 [qseC]/QQ992_19505 [qseC] (relation type not given)
the complex of QQ992_25890 [pilJ] + QQ992_25885 [chpA] + QQ992_25895 [pilI] -> QQ992_25905 [pilG]; pilH (phosphorylation)
the complex of QQ992_20025 [cheA] + mcpH group (mcpH, mcpA, mcpP, mcpU, QQ992_08490 [aer], QQ992_09300 [aer], QQ992_20790 [aer], QQ992_01555 [mcp], QQ992_03150 [mcp], QQ992_03255 [mcp], QQ992_04310 [mcp], QQ992_07245 [mcp], QQ992_08525 [mcp], QQ992_10945 [mcp], QQ992_11475 [mcp], QQ992_12235 [mcp], QQ992_12805 [mcp], QQ992_22990 [mcp], QQ992_24060 [mcp], QQ992_26045 [mcp], QQ992_26050 [mcp]) + QQ992_19995 [cheW]/QQ992_20000 [cheW] -> QQ992_20035 [cheY]; QQ992_16000 [cheB]/QQ992_20020 [cheB]; QQ992_04435 [cheV]/QQ992_08575 [cheV]/QQ992_20290 [cheV] (phosphorylation)
QQ992_16000 [cheB]/QQ992_20020 [cheB] -| mcpH group (demethylation)
cheR/QQ992_16005 [cheR] -> mcpH group (methylation)
the complex of QQ992_05745 [wspA] + QQ992_05750 [wspB]/QQ992_05760 [wspD] + QQ992_05765 [wspE] -> wspR; wspF (phosphorylation)
wspF -| QQ992_05745 [wspA] (demethylation)
wspR is linked to 3',5'-Cyclic diGMP (relation type not given)
Fe-enterobactin is linked to QQ992_02960 [pfeS]/QQ992_06340 [pfeS] (relation type not given)
QQ992_02960 [pfeS]/QQ992_06340 [pfeS] -> QQ992_02965 [pfeR]/QQ992_06335 [pfeR] (phosphorylation)
QQ992_02965 [pfeR]/QQ992_06335 [pfeR] => QQ992_09210 [fepA]
QQ992_05755 [wspC] -> QQ992_05745 [wspA] (methylation)
QQ992_00750 [algR] => QQ992_23595 [algD]
fleQ => QQ992_20155 [flrB]
QQ992_20155 [flrB] -> QQ992_20150 [flrC] (phosphorylation)
QQ992_05030 [rpoN] => QQ992_20155 [flrB]
QQ992_05030 [rpoN] => QQ992_22485 [aauS]
QQ992_22485 [aauS] -> QQ992_22490 [aauR] (phosphorylation)
QQ992_22490 [aauR] => QQ992_17205 [aspQ]; QQ992_22480 [gltL]; QQ992_22475 [gltK]; QQ992_22470 [gltJ]; QQ992_22465 [gltI]
L-Glutamate is linked to QQ992_22485 [aauS] (relation type not given)
QQ992_04885 [regB] -> QQ992_04890 [regA] (phosphorylation)
QQ992_04890 [regA] => petA; QQ992_23435 [CYTB]; QQ992_23430 [CYC1]; ccoN; ccoO; QQ992_19580 [ccoQ]/QQ992_19600 [ccoQ]; ccoP; QQ992_24025 [cydA]; cydB
QQ992_07505 [sagS] -> QQ992_20105 [hptB] (phosphorylation)
QQ992_20105 [hptB] -> QQ992_20110 [hsbR] (phosphorylation)
QQ992_20110 [hsbR] -| QQ992_20115 [hsbA] (phosphorylation)
QQ992_20115 [hsbA] -| flgM
flgM -| fliA
QQ992_19235 [two-component system, sensor histidine kinase] -> QQ992_20105 [hptB] (phosphorylation)
QQ992_15305 [two-component system, sensor histidine kinase]/QQ992_15430 [two-component system, sensor histidine kinase] -> QQ992_20105 [hptB] (phosphorylation)

Genes
phoR (QQ992_27615): phosphate regulon sensor histidine kinase PhoR [K07636; EC 2.7.13.3]
phoB (QQ992_27610): phosphate regulon transcriptional regulator PhoB [K07657]
pstS (QQ992_15350): phosphate ABC transporter substrate-binding protein PstS [K02040]
QQ992_16270: phosphate ABC transporter substrate-binding/OmpA family protein [K02040]
QQ992_27655: phosphate ABC transporter substrate-binding protein PstS [K02040]
QQ992_21655: ATP-binding protein [K07637; EC 2.7.13.3]
QQ992_21660: response regulator [K07660]
QQ992_01110: ATP-binding protein [K07638; EC 2.7.13.3]
ompR (QQ992_01105): two-component system response regulator OmpR [K07659]
QQ992_12450: response regulator transcription factor [K07662]
QQ992_20700: response regulator transcription factor [K07662]
QQ992_21680: ATP-binding protein [K07639; EC 2.7.13.3]
QQ992_21685: response regulator transcription factor [K07661]
QQ992_22640: DegQ family serine endoprotease [K04771; EC 3.4.21.107]
creC (QQ992_01640): two-component system sensor histidine kinase CreC [K07641; EC 2.7.13.3]
creB (QQ992_01635): two-component system response regulator CreB [K07663]
QQ992_11055: ATP-binding protein [K07642; EC 2.7.13.3]
QQ992_11060: response regulator [K07664]
QQ992_11280: MdtA/MuxA family multidrug efflux RND transporter periplasmic adaptor subunit [K07799]
QQ992_11285: MdtB/MuxB family multidrug efflux RND transporter permease subunit [K07788]
QQ992_11290: efflux RND transporter permease subunit [K07789]
QQ992_04405: heavy metal sensor histidine kinase [K07644; EC 2.7.13.3]
QQ992_08715: heavy metal sensor histidine kinase [K07644; EC 2.7.13.3]
QQ992_22605: heavy metal sensor histidine kinase [K07644; EC 2.7.13.3]
QQ992_04410: heavy metal response regulator transcription factor [K07665]
cinR (QQ992_08720): two-component system response regulator CinR [K07665]
QQ992_22600: heavy metal response regulator transcription factor [K07665]
uraH (QQ992_19760): hydroxyisourate hydrolase [K07127; EC 3.5.2.17]
msrP (QQ992_24210): protein-methionine-sulfoxide reductase catalytic subunit MsrP [K07147; EC 1.8.-.-]
msrQ (QQ992_24205): protein-methionine-sulfoxide reductase heme-binding subunit MsrQ [K17247]
QQ992_14875: ATP-binding protein [K07645; EC 2.7.13.3]
QQ992_19505: ATP-binding protein [K07645; EC 2.7.13.3]
QQ992_14880: response regulator [K07666]
QQ992_19510: response regulator transcription factor [K07666]
QQ992_20185: flagellin domain-containing protein [K02406]
fliA (QQ992_20040): RNA polymerase sigma factor FliA [K02405]
QQ992_20015: flagellar motor protein [K02556]
motA (QQ992_25470): flagellar motor stator protein MotA [K02556]
QQ992_19160: sensor histidine kinase KdpD [K07646; EC 2.7.13.3]
QQ992_19155: response regulator [K07667]
kdpA (QQ992_19175): potassium-transporting ATPase subunit KdpA [K01546]
kdpB (QQ992_19170): potassium-transporting ATPase subunit KdpB [K01547; EC 7.2.2.6]
kdpC (QQ992_19165): potassium-transporting ATPase subunit KdpC [K01548]
kdpF (QQ992_19180): K(+)-transporting ATPase subunit F [K01545]
QQ992_22685: sensor histidine kinase N-terminal domain-containing protein [K07649; EC 2.7.13.3]
QQ992_21795: response regulator [K07774]
QQ992_22690: response regulator [K07774]
QQ992_15195: tripartite tricarboxylate transporter permease [K07793]
QQ992_22710: tripartite tricarboxylate transporter permease [K07793]
QQ992_22705: tripartite tricarboxylate transporter TctB family protein [K07794]
QQ992_22700: tripartite tricarboxylate transporter substrate binding protein [K07795]
QQ992_00315: COX15/CtaA family protein [K02259; EC 1.17.99.9]
dnaA (QQ992_00005): chromosomal replication initiator protein DnaA [K02313]
mprF (QQ992_21580): bifunctional lysylphosphatidylglycerol flippase/synthetase MprF [K14205; EC 2.3.2.3]
QQ992_09970: OprD family porin [K18093; EC 3.4.21.-]
QQ992_15640: OprD family porin [K18093; EC 3.4.21.-]
QQ992_21545: OprD family porin [K18093; EC 3.4.21.-]
QQ992_02960: sensor histidine kinase [K19609; EC 2.7.13.3]
QQ992_06340: sensor histidine kinase [K19609; EC 2.7.13.3]
QQ992_02965: response regulator transcription factor [K19610]
QQ992_06335: response regulator transcription factor [K19610]
QQ992_09210: TonB-dependent siderophore receptor [K19611]
QQ992_00750: LytTR family DNA-binding domain-containing protein [K08083]
QQ992_23595: UDP-glucose/GDP-mannose dehydrogenase family protein [K00066; EC 1.1.1.132]
QQ992_15270: histidine kinase [K07675; EC 2.7.13.3]
QQ992_06330: response regulator [K07678; EC 2.7.13.3]
uvrY (QQ992_18885): UvrY/SirA/GacA family response regulator transcription factor [K07689]
csrA (QQ992_06810): carbon storage regulator CsrA [K03563]
csrA (QQ992_17890): carbon storage regulator CsrA [K03563]
csrA (QQ992_20535): carbon storage regulator CsrA [K03563]
QQ992_08435: transporter substrate-binding domain-containing protein [K07679; EC 2.7.13.3]
QQ992_12240: transporter substrate-binding domain-containing protein [K07679; EC 2.7.13.3]
QQ992_06790: response regulator transcription factor [K07690]
QQ992_08440: response regulator transcription factor [K07690]
QQ992_12245: response regulator transcription factor [K07690]
QQ992_22370: response regulator transcription factor [K07690]
ampC (QQ992_14285): class C beta-lactamase [K01467; EC 3.5.2.6]
QQ992_03205: response regulator transcription factor [K27077]
QQ992_09650: spore coat U domain-containing protein [K27078]
QQ992_09655: spore coat U domain-containing protein [K27078]
QQ992_09660: spore coat U domain-containing protein [K27078]
QQ992_09665: spore coat U domain-containing protein [K27078]
QQ992_09680: spore coat U domain-containing protein [K27078]
QQ992_07605: molecular chaperone [K07346]
QQ992_09670: molecular chaperone [K07346]
QQ992_07555: fimbria/pilus outer membrane usher protein [K07347]
QQ992_09675: fimbria/pilus outer membrane usher protein [K07347]
QQ992_06040: [protein-PII] uridylyltransferase [K00990; EC 2.7.7.59]
glnL (QQ992_26180): nitrogen regulation protein NR(II) [K07708; EC 2.7.13.3]
ntrC (QQ992_26185): nitrogen regulation protein NR(I) [K07712]
QQ992_08850: glutamine synthetase family protein [K01915; EC 6.3.1.2]
glnT (QQ992_10845): type III glutamate--ammonia ligase [K01915; EC 6.3.1.2]
QQ992_13325: glutamine synthetase family protein [K01915; EC 6.3.1.2]
QQ992_20320: glutamine synthetase family protein [K01915; EC 6.3.1.2]
QQ992_20925: glutamine synthetase family protein [K01915; EC 6.3.1.2]
glnA (QQ992_26175): type I glutamate--ammonia ligase [K01915; EC 6.3.1.2]
QQ992_26915: glutamine synthetase family protein [K01915; EC 6.3.1.2]
QQ992_26920: glutamine synthetase family protein [K01915; EC 6.3.1.2]
QQ992_27510: glutamine synthetase family protein [K01915; EC 6.3.1.2]
QQ992_24315: sigma-54 dependent transcriptional regulator [K07713]
QQ992_13460: TIGR00366 family protein [K02106]
QQ992_03245: acetyl-CoA C-acetyltransferase [K00626; EC 2.3.1.9]
QQ992_09070: acetyl-CoA C-acyltransferase [K00626; EC 2.3.1.9]
QQ992_15975: acetyl-CoA C-acyltransferase family protein [K00626; EC 2.3.1.9]
QQ992_23940: acetyl-CoA C-acetyltransferase [K00626; EC 2.3.1.9]
QQ992_01195: ATP-binding protein [K10125; EC 2.7.13.3]
QQ992_22815: ATP-binding protein [K10125; EC 2.7.13.3]
QQ992_01190: sigma-54 dependent transcriptional regulator [K10126]
QQ992_22820: sigma-54 dependent transcriptional regulator [K10126]
QQ992_09290: C4-dicarboxylate transporter DctA [K11103]
QQ992_10155: dicarboxylate/amino acid:cation symporter [K11103]
QQ992_21650: dicarboxylate/amino acid:cation symporter [K11103]
QQ992_05030: RNA polymerase factor sigma-54 [K03092]
QQ992_03570: pilin [K02650]
QQ992_00430: KinB sensor domain-containing domain [K11383; EC 2.7.13.3]
algB (QQ992_00435): sigma-54-dependent response regulator transcription factor AlgB [K11384]
QQ992_16005: protein-glutamate O-methyltransferase CheR [K00575; EC 2.1.1.80]
cheR (QQ992_20285): protein-glutamate O-methyltransferase CheR [K00575; EC 2.1.1.80]
QQ992_01555: methyl-accepting chemotaxis protein [K03406]
mcpH (QQ992_01570): methyl-accepting chemotaxis protein McpH [K03406]
QQ992_03150: methyl-accepting chemotaxis protein [K03406]
QQ992_03255: methyl-accepting chemotaxis protein [K03406]
QQ992_04310: PAS domain-containing methyl-accepting chemotaxis protein [K03406]
QQ992_07245: methyl-accepting chemotaxis protein [K03406]
QQ992_08525: methyl-accepting chemotaxis protein [K03406]
mcpA (QQ992_09260): methyl-accepting chemotaxis protein McpA [K03406]
QQ992_10945: methyl-accepting chemotaxis protein [K03406]
QQ992_11475: methyl-accepting chemotaxis protein [K03406]
QQ992_12235: PAS domain-containing methyl-accepting chemotaxis protein [K03406]
QQ992_12805: methyl-accepting chemotaxis protein [K03406]
mcpP (QQ992_14360): methyl-accepting chemotaxis protein McpP [K03406]
mcpU (QQ992_21430): methyl-accepting chemotaxis protein McpU [K03406]
QQ992_22990: methyl-accepting chemotaxis protein [K03406]
QQ992_24060: methyl-accepting chemotaxis protein [K03406]
QQ992_26045: methyl-accepting chemotaxis protein [K03406]
QQ992_26050: methyl-accepting chemotaxis protein [K03406]
QQ992_08490: PAS domain-containing methyl-accepting chemotaxis protein [K03776]
QQ992_09300: PAS domain-containing methyl-accepting chemotaxis protein [K03776]
QQ992_20790: PAS domain-containing methyl-accepting chemotaxis protein [K03776]
QQ992_19995: chemotaxis protein CheW [K03408]
QQ992_20000: chemotaxis protein CheW [K03408]
QQ992_20025: chemotaxis protein CheA [K03407; EC 2.7.13.3]
QQ992_20035: chemotaxis response regulator CheY [K03413]
QQ992_16000: chemotaxis protein CheB [K03412; EC 3.1.1.61, 3.5.1.44]
QQ992_20020: chemotaxis response regulator protein-glutamate methylesterase [K03412; EC 3.1.1.61, 3.5.1.44]
QQ992_04435: chemotaxis protein [K03415]
QQ992_08575: chemotaxis protein CheV [K03415]
QQ992_20290: chemotaxis protein CheV [K03415]
QQ992_25890: methyl-accepting chemotaxis protein [K02660]
QQ992_25895: chemotaxis protein CheW [K02659]
QQ992_25885: Hpt domain-containing protein [K06596]
QQ992_25905: response regulator [K02657]
pilH (QQ992_25900): twitching motility response regulator PilH [K02658]
QQ992_25880: chemotaxis protein CheW [K06598]
QQ992_05755: CheR family methyltransferase [K13486]
QQ992_05745: methyl-accepting chemotaxis protein [K13487]
QQ992_05750: chemotaxis protein CheW [K13488]
QQ992_05760: chemotaxis protein CheW [K13489]
QQ992_05765: hybrid sensor histidine kinase/response regulator [K13490]
wspF (QQ992_05770): Wsp signal transduction system protein-glutamate methylesterase WspF [K13491; EC 3.1.1.61]
wspR (QQ992_05775): Wsp signal transduction system regulator diguanylate cyclase WspR [K11444; EC 2.7.7.65]
QQ992_09645: GAF domain-containing protein [K11354; EC 2.7.13.3]
QQ992_21925: TRAP transporter substrate-binding protein [K11688]
QQ992_21930: TRAP transporter small permease [K11689]
QQ992_21935: TRAP transporter large permease [K11690]
fleQ (QQ992_20160): transcriptional regulator FleQ [K10941]
QQ992_20155: ATP-binding protein [K10942; EC 2.7.13.3]
QQ992_20150: sigma-54 dependent transcriptional regulator [K10943]
QQ992_22485: ATP-binding protein [K17060; EC 2.7.13.3]
QQ992_22490: sigma-54 dependent transcriptional regulator [K17061]
QQ992_22480: amino acid ABC transporter ATP-binding protein [K10004; EC 7.4.2.1]
QQ992_22475: ABC transporter permease subunit [K10002]
QQ992_22470: amino acid ABC transporter permease [K10003]
QQ992_22465: glutamate/aspartate ABC transporter substrate-binding protein [K10001]
QQ992_17205: asparaginase [K05597; EC 3.5.1.38]
crp (QQ992_02395): cAMP-activated global transcriptional regulator CRP [K10914]
glsB (QQ992_16560): glutaminase B [K01425; EC 3.5.1.2]
QQ992_04885: ATP-binding protein [K15011; EC 2.7.13.3]
QQ992_04890: response regulator transcription factor [K15012]
petA (QQ992_23440): ubiquinol-cytochrome c reductase iron-sulfur subunit [K00411; EC 7.1.1.8]
QQ992_23435: cytochrome bc complex cytochrome b subunit [K00412]
QQ992_23430: cytochrome c1 [K00413]
ccoN (QQ992_19570): cytochrome-c oxidase, cbb3-type subunit I [K00404; EC 7.1.1.9]
ccoN (QQ992_19590): cytochrome-c oxidase, cbb3-type subunit I [K00404; EC 7.1.1.9]
ccoO (QQ992_19575): cytochrome-c oxidase, cbb3-type subunit II [K00405]
ccoO (QQ992_19595): cytochrome-c oxidase, cbb3-type subunit II [K00405]
QQ992_19580: cbb3-type cytochrome c oxidase subunit 3 [K00407]
QQ992_19600: CcoQ/FixQ family Cbb3-type cytochrome c oxidase assembly chaperone [K00407]
ccoP (QQ992_19585): cytochrome-c oxidase, cbb3-type subunit III [K00406]
ccoP (QQ992_19605): cytochrome-c oxidase, cbb3-type subunit III [K00406]
QQ992_24025: cytochrome ubiquinol oxidase subunit I [K00425; EC 7.1.1.7]
cydB (QQ992_24020): cytochrome d ubiquinol oxidase subunit II [K00426; EC 7.1.1.7]
QQ992_25560: TolC family outer membrane protein [K12340]
QQ992_07140: polysaccharide biosynthesis/export family protein [K01991]
QQ992_13445: polysaccharide biosynthesis/export family protein [K01991]
QQ992_07675: low molecular weight protein-tyrosine-phosphatase [K25307; EC 3.1.3.48]
wecB (QQ992_06980): UDP-N-acetylglucosamine 2-epimerase (non-hydrolyzing) [K01791; EC 5.1.3.14]
wecB (QQ992_07190): UDP-N-acetylglucosamine 2-epimerase (non-hydrolyzing) [K01791; EC 5.1.3.14]
QQ992_00625: sigma-70 family RNA polymerase sigma factor [K23514]
QQ992_01285: sigma-70 family RNA polymerase sigma factor [K23514]
QQ992_01740: RNA polymerase sigma factor [K23514]
QQ992_03650: sigma-70 family RNA polymerase sigma factor [K23514]
QQ992_03850: sigma-70 family RNA polymerase sigma factor [K23514]
QQ992_03895: sigma-70 family RNA polymerase sigma factor [K23514]
QQ992_04595: sigma-70 family RNA polymerase sigma factor [K23514]
QQ992_08820: sigma-70 family RNA polymerase sigma factor [K23514]
QQ992_10175: sigma-70 family RNA polymerase sigma factor [K23514]
QQ992_11340: sigma-70 family RNA polymerase sigma factor [K23514]
QQ992_13545: sigma-70 family RNA polymerase sigma factor [K23514]
QQ992_14805: sigma-70 family RNA polymerase sigma factor [K23514]
QQ992_16350: sigma-70 family RNA polymerase sigma factor [K23514]
QQ992_21035: sigma-70 family RNA polymerase sigma factor [K23514]
QQ992_21975: sigma-70 family RNA polymerase sigma factor [K23514]
QQ992_23765: sigma-70 family RNA polymerase sigma factor [K23514]
QQ992_00620: FecR domain-containing protein [K07165]
QQ992_01280: FecR domain-containing protein [K07165]
QQ992_01735: FecR family protein [K07165]
QQ992_03855: FecR domain-containing protein [K07165]
QQ992_03890: FecR domain-containing protein [K07165]
QQ992_03990: FecR family protein [K07165]
QQ992_04525: FecR domain-containing protein [K07165]
QQ992_04600: FecR domain-containing protein [K07165]
QQ992_04785: FecR family protein [K07165]
QQ992_05320: FecR domain-containing protein [K07165]
QQ992_07920: FecR domain-containing protein [K07165]
QQ992_08290: FecR domain-containing protein [K07165]
QQ992_08825: FecR domain-containing protein [K07165]
QQ992_10170: FecR domain-containing protein [K07165]
QQ992_11345: FecR domain-containing protein [K07165]
QQ992_13550: FecR domain-containing protein [K07165]
QQ992_14800: FecR family protein [K07165]
QQ992_14935: FecR domain-containing protein [K07165]
QQ992_16345: DUF4880 domain-containing protein [K07165]
QQ992_21030: FecR domain-containing protein [K07165]
QQ992_21980: FecR domain-containing protein [K07165]
QQ992_23740: FecR family protein [K07165]
QQ992_23770: FecR family protein [K07165]
QQ992_07505: response regulator [K20973; EC 2.7.13.3]
QQ992_19235: ATP-binding protein [K20974; EC 2.7.13.3]
QQ992_15305: PAS domain-containing protein [K20975; EC 2.7.13.3]
QQ992_15430: hybrid sensor histidine kinase/response regulator [K20975; EC 2.7.13.3]
QQ992_20105: Hpt domain-containing protein [K20976]
QQ992_20110: fused response regulator/phosphatase [K20977]
QQ992_20115: STAS domain-containing protein [K20978]
flgM (QQ992_20300): flagellar biosynthesis anti-sigma factor FlgM [K02398]

The pathway described above: Two-component system - Pseudomonas kurunegalensis
KEGG pathway pkk02020
Class: Environmental Information Processing > Signal transduction
